Pathway: Pentose phosphate pathway - Parabacteroides absconsus
KEGG pathway pabc00030
Organism: Parabacteroides absconsus (Prokaryotes > Bacteria > Bacteroidota > Parabacteroides)
Genes are placed on KEGG's reference pathway by orthology. The organism may not use every step.
Only part of this genome's gene assignments is listed here.
Class: Metabolism > Carbohydrate metabolism

The pentose phosphate pathway is a process of glucose turnover that produces NADPH as reducing equivalents and pentoses as essential parts of nucleotides. There are two different phases in the pathway. One is irreversible oxidative phase in which glucose-6P is converted to ribulose-5P by oxidative decarboxylation, and NADPH is generated. The other is reversible non-oxidative phase in which phosphorylated sugars are interconverted to generate xylulose-5P, ribulose-5P, and ribose-5P. Phosphoribosyl pyrophosphate (PRPP) formed from ribose-5P is an activated compound used in the biosynthesis of histidine and purine/pyrimidine nucleotides. This pathway map also shows the Entner-Doudoroff pathway where 6-P-gluconate is dehydrated and then cleaved into pyruvate and glyceraldehyde-3P.

Formaldehyde assimilation, ribulose monophosphate pathway (module M00345, partly present)
1. D-Ribulose 5-phosphate + Formaldehyde <=> D-arabino-Hex-3-ulose 6-phosphate. Reaction R05338.
2. D-arabino-Hex-3-ulose 6-phosphate <=> D-Fructose 6-phosphate. Reaction R05339.
3. D-Fructose 6-phosphate => D-Fructose 1,6-bisphosphate. ATP + D-Fructose 6-phosphate <=> ADP + D-Fructose 1,6-bisphosphate (R00756, EC 2.7.1.11). Catalysed by 6-phosphofructokinase 1: pfkA (NEE14_008715).
4. D-Fructose 1,6-bisphosphate <=> D-Glyceraldehyde 3-phosphate. D-Fructose 1,6-bisphosphate <=> Glycerone phosphate + D-Glyceraldehyde 3-phosphate (R01068, EC 4.1.2.13). Catalysed by fructose-bisphosphate aldolase, class II: NEE14_007080.

Further reactions
  D-Ribulose 5-phosphate <=> D-Xylulose 5-phosphate (R01529, EC 5.1.3.1). Catalysed by ribulose-phosphate 3-epimerase: rpe (NEE14_000925).
  D-Ribulose 5-phosphate <=> D-Ribose 5-phosphate. D-Ribose 5-phosphate <=> D-Ribulose 5-phosphate (R01056, EC 5.3.1.6). Catalysed by ribose 5-phosphate isomerase B: rpiB (NEE14_004060).
  2-Dehydro-3-deoxy-D-gluconate => 2-Dehydro-3-deoxy-6-phospho-D-gluconate. ATP + 2-Dehydro-3-deoxy-D-gluconate <=> ADP + 2-Dehydro-3-deoxy-6-phospho-D-gluconate (R01541, EC 2.7.1.45). Catalysed by 2-dehydro-3-deoxygluconokinase: NEE14_014860.
  D-Fructose 1,6-bisphosphate => D-Fructose 6-phosphate. D-Fructose 1,6-bisphosphate + H2O <=> D-Fructose 6-phosphate + Orthophosphate (R00762, EC 3.1.3.11). Catalysed by fructose-1,6-bisphosphatase III: NEE14_010065.
  alpha-D-Ribose 1-phosphate <=> D-Ribose 5-phosphate (R01057, EC 5.4.2.2). Catalysed by phosphoglucomutase: NEE14_004895.
  2-Deoxy-D-ribose 5-phosphate <=> D-Glyceraldehyde 3-phosphate. 2-Deoxy-D-ribose 5-phosphate <=> D-Glyceraldehyde 3-phosphate + Acetaldehyde (R01066, EC 4.1.2.4). Catalysed by deoxyribose-phosphate aldolase: deoC (NEE14_011860).
